XMP biosynthesis via de novo pathway in Leptospira perdikensis

Class: Purine metabolism. Proteins placed by automatic annotation (unreviewed entries).

Sub-pathway: XMP from IMP
Step 1 of 1: IMP dehydrogenase (EC 1.1.1.205). Genes: guaB (EHQ49_16480, A0A4R9JDX4)
  IMP + NAD(+) + H2O = XMP + NADH + H(+) [RHEA:11708]
